Aldosterone-regulated sodium reabsorption - Manis javanica (Malayan pangolin)
KEGG pathway mjv04960
Organism: Manis javanica (Malayan pangolin) (Eukaryotes > Animals > Mammals > Pholidota)
Genes are placed on KEGG's reference pathway by orthology. The organism may not use every step.
Class: Organismal Systems > Excretory system

[Interactions and regulation (reference wiring, genes placed by orthology)]
- Cortisol activates NR3C2.
- NR3C2 induces expression of SCNN1A/SCNN1B/SCNN1G, SGK1, KRAS, FXYD4 and ATP1A1 group (ATP1A1, ATP1A3, ATP1B4, ATP1B1, ATP1B2, FXYD2, 108402828 [ATP1A], 108402834 [ATP1A]).
- SGK1 activates KCNJ1.
- SGK1 inhibits NEDD4L by phosphorylation.
- NEDD4L ubiquitinates SCNN1A/SCNN1B/SCNN1G.
- KRAS indirectly activates PIK3R2 group (PIK3R2, PIK3R1, PIK3R3, PIK3CD, PIK3CB, PIK3CA).
- PIK3R2 group activates Phosphatidylinositol-3,4,5-trisphosphate.
- Phosphatidylinositol-3,4,5-trisphosphate activates PDPK1.
- PDPK1 activates SGK1 by phosphorylation.
- Aldosterone activates NR3C2.
- SFN binds NEDD4L.
- INS activates INSR.
- INSR activates IRS1.
- IRS1 activates PIK3R2 group.
- IGF1 activates INSR.

[Genes]
- HSD11B2 (108390360): corticosteroid 11-beta-dehydrogenase isozyme 2 [K00071; EC 1.1.1.-]
- PIK3CD (108390365): phosphatidylinositol 4,5-bisphosphate 3-kinase catalytic subunit delta isoform isoform X1 [K00922; EC 2.7.1.153]
- PIK3CB (108400388): phosphatidylinositol 4,5-bisphosphate 3-kinase catalytic subunit beta isoform isoform X3 [K00922; EC 2.7.1.153]
- PIK3CA (108406544): phosphatidylinositol 4,5-bisphosphate 3-kinase catalytic subunit alpha isoform [K00922; EC 2.7.1.153]
- FXYD2 (108402725): sodium/potassium-transporting ATPase subunit gamma isoform X4 [K01538]
- ATP1A1 (108390973): sodium/potassium-transporting ATPase subunit alpha-1 [K01539; EC 7.2.2.13]
- ATP1A3 (108393642): sodium/potassium-transporting ATPase subunit alpha-3 isoform X1 [K01539; EC 7.2.2.13]
- 108402828: LOW QUALITY PROTEIN: sodium/potassium-transporting ATPase subunit alpha-4-like [K01539; EC 7.2.2.13]
- 108402834: sodium/potassium-transporting ATPase subunit alpha-2 [K01539; EC 7.2.2.13]
- ATP1B4 (108396363): protein ATP1B4 isoform X1 [K01540]
- ATP1B1 (108399443): sodium/potassium-transporting ATPase subunit beta-1 [K01540]
- ATP1B2 (108404279): sodium/potassium-transporting ATPase subunit beta-2 isoform X1 [K01540]
- PIK3R2 (108383561): phosphatidylinositol 3-kinase regulatory subunit beta [K02649]
- PIK3R1 (108390475): phosphatidylinositol 3-kinase regulatory subunit alpha isoform X2 [K02649]
- PIK3R3 (108395975): phosphatidylinositol 3-kinase regulatory subunit gamma isoform X2 [K02649]
- PRKCA (108387768): protein kinase C alpha type isoform X2 [K02677; EC 2.7.11.13]
- MAPK3 (108398454): mitogen-activated protein kinase 3 [K04371; EC 2.7.11.24]
- MAPK1 (108400663): mitogen-activated protein kinase 1 isoform X1 [K04371; EC 2.7.11.24]
- INS (108402614): insulin [K04526]
- INSR (108404652): insulin receptor isoform X1 [K04527; EC 2.7.10.1]
- SCNN1A (108387606): amiloride-sensitive sodium channel subunit alpha [K04824]
- SCNN1B (108404704): amiloride-sensitive sodium channel subunit beta [K04825]
- SCNN1G (108404705): amiloride-sensitive sodium channel subunit gamma [K04827]
- KCNJ1 (108408829): potassium inwardly-rectifying channel subfamily J member 1 [K04995]
- IGF1 (108410340): insulin-like growth factor 1 isoform X2 [K05459]
- PDPK1 (108399811): 3-phosphoinositide-dependent protein kinase 1 isoform X4 [K06276; EC 2.7.11.1]
- SFN (108397838): 14-3-3 protein sigma [K06644]
- KRAS (108395842): GTPase KRas isoform X1 [K07827]
- NR3C2 (108398605): mineralocorticoid receptor [K08555]
- SGK1 (108394031): serine/threonine-protein kinase Sgk1 isoform X1 [K13302; EC 2.7.11.1]
- NEDD4L (108403097): E3 ubiquitin-protein ligase NEDD4-like isoform X1 [K13305; EC 2.3.2.26]
- NHERF2 (108410259): sodium/hydrogen exchange regulatory cofactor NHE-RF2 [K13358]
- FXYD4 (108408049): FXYD domain containing ion transport regulator 4 [K13359]
- IRS1 (108397189): insulin receptor substrate 1 [K16172]
- PRKCB (108385666): protein kinase C beta type isoform X1 [K19662; EC 2.7.11.13]
- PRKCG (108395733): protein kinase C gamma type [K19663; EC 2.7.11.13]
